# RNA processing > RNA surveillance > exosome complex > EXO9 core complex > component RRP42

Organism: Amborella trichopoda
Source: MapMan bin assignment (PLAZA 5.0)

Genes assigned to this bin (1):
- ATR0624G131

Identifier: 16.4.1.1.3
Parent bin: RNA processing > RNA surveillance > exosome complex > EXO9 core complex
